One subsystem of EMBL GEMs Saccharomonospora cyanea NA 134, a genome-scale metabolic model of Saccharomonospora cyanea NA 134: 3 reactions and 3 genes.
The model file names no subsystems; reactions are grouped by the subsystem or pathway that their identifiers have in BiGG, VMH, KEGG or MetaCyc, so a group may be only a fragment of its pathway.

1. Adenylate kinase (Inorganic triphosphate), EC 2.7.4.3
   AMP + Inorganic triphosphate <=> ADP + Diphosphate  (cytosol)
   Genes: WP_005453273.1

2. CTP synthase  NH3, EC 6.3.4.2
   ATP + Ammonium + UTP => ADP + CTP + 2 H+ + Phosphate  (cytosol)
   Genes: WP_005457863.1

3. 5-Methylcytosine aminohydrolase, EC 3.5.4.1
   H+ + H2O + 5-Methylcytosine <=> Ammonium + Thymine  (cytosol)
   Genes: WP_005460035.1

Genes: WP_005453273.1, WP_005457863.1, WP_005460035.1

Subsystem: Nucleotide Metabolism